L-lysine biosynthesis via DAP pathway in Nitrobacter winogradskyi Nb-255

Class: Amino-acid biosynthesis. Proteins placed by automatic annotation (unreviewed entries).

Sub-pathway: (S)-tetrahydrodipicolinate from L-aspartate
Step 1 of 4: aspartate kinase (EC 2.7.2.4). Genes: Nwi_0379 (Q3SVP5)
  L-aspartate + ATP = 4-phospho-L-aspartate + ADP [RHEA:23776]
Step 2 of 4: aspartate-semialdehyde dehydrogenase (EC 1.2.1.11). Genes: asd (Nwi_2793, Q3SNU5)
  L-aspartate 4-semialdehyde + phosphate + NADP(+) = 4-phospho-L-aspartate + NADPH + H(+) [RHEA:24284]
Step 3 of 4: 4-hydroxy-tetrahydrodipicolinate synthase (EC 4.3.3.7). Genes: dapA (Nwi_1929, Q3SRA2)
  L-aspartate 4-semialdehyde + pyruvate = (2S,4S)-4-hydroxy-2,3,4,5-tetrahydrodipicolinate + H2O + H(+) [RHEA:34171]

Sub-pathway: DL-2,6-diaminopimelate from LL-2,6-diaminopimelate
Step 1 of 1: diaminopimelate epimerase (EC 5.1.1.7). Genes: dapF (Nwi_2776, Q3SNW2)
  (2S,6S)-2,6-diaminopimelate = meso-2,6-diaminopimelate [RHEA:15393]

Sub-pathway: L-lysine from DL-2,6-diaminopimelate
Step 1 of 1: diaminopimelate decarboxylase (EC 4.1.1.20). Genes: lysA (Nwi_0713, Q3SUR2)
  meso-2,6-diaminopimelate + H(+) = L-lysine + CO2 [RHEA:15101]
